L-homocysteine biosynthesis in Rhodanobacter thiooxydans

Class: Amino-acid biosynthesis. Proteins placed by automatic annotation (unreviewed entries).

Sub-pathway: L-homocysteine from S-adenosyl-L-homocysteine
Step 1 of 1: adenosylhomocysteinase (EC 3.13.2.1). Genes: ahcY (RHOFW104T7_13480, A0A154QI16)
  S-adenosyl-L-homocysteine + H2O = L-homocysteine + adenosine [RHEA:21708]
